Organism: Paragonimus heterotremus. Proteins placed by automatic annotation (unreviewed entries).

Other members. Genes: PHET_05748 (A0A8J4WZV4)

Pathway: glycerolipid metabolism (lipid metabolism) in Paragonimus heterotremus.
